Protoporphyrin-IX biosynthesis in Robbsia andropogonis

Class: Porphyrin-containing compound metabolism. Proteins placed by automatic annotation (unreviewed entries).

Sub-pathway: 5-aminolevulinate from L-glutamyl-tRNA(Glu)
Step 2 of 2: glutamate-1-semialdehyde 2,1-aminomutase (EC 5.4.3.8). Genes: hemL (WM40_09395, A0A0F5K2T8)
  (S)-4-amino-5-oxopentanoate = 5-aminolevulinate [RHEA:14265]

Sub-pathway: coproporphyrinogen-III from 5-aminolevulinate
Step 1 of 4: porphobilinogen synthase (EC 4.2.1.24). Genes: WM40_01555 (A0A0F5K5A2)
  2 5-aminolevulinate = porphobilinogen + 2 H2O + H(+) [RHEA:24064]
Step 4 of 4: uroporphyrinogen decarboxylase (EC 4.1.1.37). Genes: hemE (WM40_06255, A0A0F5K4V2)
  uroporphyrinogen III + 4 H(+) = coproporphyrinogen III + 4 CO2 [RHEA:19865]

Sub-pathway: protoporphyrinogen-IX from coproporphyrinogen-III (O2 route)
Step 1 of 1: coproporphyrinogen oxidase (EC 1.3.3.3). Genes: hemF (WM40_11305, A0A0F5K0M1)
  coproporphyrinogen III + O2 + 2 H(+) = protoporphyrinogen IX + 2 CO2 + 2 H2O [RHEA:18257]

Sub-pathway: protoporphyrin-IX from protoporphyrinogen-IX
Step 1 of 1. Genes: WM40_13555 (A0A0F5JZ04)
  protoporphyrinogen IX + 3 A = protoporphyrin IX + 3 AH2 [RHEA:62000]
